Organism: Schistosoma mattheei. Proteins placed by automatic annotation (unreviewed entries).

Other members. Genes: SMTD_LOCUS4267 (A0A183NQ81)

Pathway: protein lipoylation via exogenous pathway (protein modification) in Schistosoma mattheei.
